Pathway: Butanoate metabolism - Rhizobium bangladeshense
KEGG pathway rban00650
Organism: Rhizobium bangladeshense (Prokaryotes > Bacteria > Alphaproteobacteria > Rhizobium)
The steps and any description are KEGG's general ones. This genome's genes are matched to them by orthology.
Only part of this genome's gene assignments is listed here.
Class: Metabolism > Carbohydrate metabolism

[GABA (gamma-Aminobutyrate) shunt (module M00027, partly present)]
(1) L-Glutamate => 4-Aminobutanoate. Reaction R00261.
(2) 4-Aminobutanoate <=> Succinate semialdehyde. 4-Aminobutanoate + 2-Oxoglutarate <=> Succinate semialdehyde + L-Glutamate (R01648, EC 2.6.1.19). Catalysed by 4-aminobutyrate aminotransferase: J2J98_00470.
(3) Succinate semialdehyde => Succinate. Succinate semialdehyde + NAD+ + H2O <=> Succinate + NADH + H+ (R00713, EC 1.2.1.16). Catalysed by succinate-semialdehyde dehydrogenase / glutarate-semialdehyde dehydrogenase: J2J98_00465, J2J98_23165, J2J98_23255. Alternatively: Succinate semialdehyde + NADP+ + H2O <=> Succinate + NADPH + H+ (R00714, EC 1.2.1.16, 1.2.1.79). Catalysed by succinate-semialdehyde dehydrogenase / glutarate-semialdehyde dehydrogenase: J2J98_00465, J2J98_23165, J2J98_23255.

[Further reactions]
  Acetyl-CoA <=> Acetoacetyl-CoA. 2 Acetyl-CoA <=> CoA + Acetoacetyl-CoA (R00238, EC 2.3.1.9). Catalysed by acetyl-CoA C-acetyltransferase: J2J98_02710, J2J98_20435, J2J98_22160, J2J98_26370, J2J98_28080.
  Acetoacetate <=> (R)-3-Hydroxybutanoate. (R)-3-Hydroxybutanoate + NAD+ <=> Acetoacetate + NADH + H+ (R01361, EC 1.1.1.30). Catalysed by 3-hydroxybutyrate dehydrogenase: J2J98_15705, J2J98_28275.
  Acetoacetate <=> Acetoacetyl-CoA. Succinyl-CoA + Acetoacetate <=> Succinate + Acetoacetyl-CoA (R00410, EC 2.8.3.5). Catalysed by 3-oxoacid CoA-transferase subunit B: J2J98_26360.
  Acetoacetyl-CoA <=> Acetoacetate. Acetoacetyl-CoA + Acetate <=> Acetoacetate + Acetyl-CoA (R01359, EC 2.8.3.8). Catalysed by acetate CoA/acetoacetate CoA-transferase alpha subunit: J2J98_26355.
  Acetoacetate => Acetoacetyl-CoA. ATP + Acetoacetate + CoA <=> AMP + Diphosphate + Acetoacetyl-CoA (R01357, EC 6.2.1.16). Catalysed by acetoacetyl-CoA synthetase: J2J98_03600.
  Succinate <=> Fumarate. Quinone + Succinate <=> Hydroquinone + Fumarate (R02164, EC 1.3.5.1). Catalysed by succinate dehydrogenase flavoprotein subunit: J2J98_19830; succinate dehydrogenase iron-sulfur subunit: J2J98_19825; succinate dehydrogenase cytochrome b subunit: sdhC (J2J98_19840); succinate dehydrogenase membrane anchor subunit: sdhD (J2J98_19835).
  (R)-Malate <=> Pyruvate. (R)-Malate + NAD+ <=> Pyruvate + CO2 + NADH + H+ (R00215, EC 1.1.1.83). Catalysed by tartrate dehydrogenase/decarboxylase / D-malate dehydrogenase: J2J98_23260.
  Pyruvate => (S)-2-Acetolactate. (S)-2-Acetolactate + CO2 <=> 2 Pyruvate (R00226, EC 2.2.1.6). Catalysed by acetolactate synthase I/II/III large subunit: J2J98_14050, J2J98_14520, J2J98_23535; acetolactate synthase I/III small subunit: ilvN (J2J98_14045).
  (R)-Acetoin <=> (R,R)-Butane-2,3-diol. (R,R)-Butane-2,3-diol + NAD+ <=> (R)-Acetoin + NADH + H+ (R02946, EC 1.1.1.4). Catalysed by meso-butanediol dehydrogenase / (S,S)-butanediol dehydrogenase / diacetyl reductase: J2J98_12040.
  Diacetyl => (R)-Acetoin. (R)-Acetoin + NAD+ <=> Diacetyl + NADH + H+ (R02855, EC 1.1.1.303). Catalysed by meso-butanediol dehydrogenase / (S,S)-butanediol dehydrogenase / diacetyl reductase: J2J98_12040.
  Diacetyl => (S)-Acetoin. Diacetyl + NADH + H+ <=> (S)-Acetoin + NAD+ (R09078, EC 1.1.1.304). Catalysed by meso-butanediol dehydrogenase / (S,S)-butanediol dehydrogenase / diacetyl reductase: J2J98_12040.
  (S)-Acetoin <=> (S,S)-Butane-2,3-diol. (S,S)-Butane-2,3-diol + NAD+ <=> (S)-Acetoin + NADH + H+ (R03707, EC 1.1.1.76). Catalysed by meso-butanediol dehydrogenase / (S,S)-butanediol dehydrogenase / diacetyl reductase: J2J98_12040.
  Butanoyl-CoA => Crotonoyl-CoA. Butanoyl-CoA + FAD <=> FADH2 + Crotonoyl-CoA (R01175, EC 1.3.8.1). Catalysed by butyryl-CoA dehydrogenase: J2J98_28085.
  Butanoyl-CoA <=> Butanoic acid. Butanoyl-CoA + Acetate <=> Butanoic acid + Acetyl-CoA (R01179, EC 2.8.3.8). Catalysed by acetate CoA/acetoacetate CoA-transferase alpha subunit: J2J98_26355.
  Crotonoyl-CoA <=> (S)-3-Hydroxybutanoyl-CoA. (S)-3-Hydroxybutanoyl-CoA <=> Crotonoyl-CoA + H2O (R03026, EC 4.2.1.150, 4.2.1.17). Catalysed by enoyl-CoA hydratase: J2J98_01755; short-chain-enoyl-CoA hydratase: J2J98_08565; 3-hydroxyacyl-CoA dehydrogenase / enoyl-CoA hydratase / 3-hydroxybutyryl-CoA epimerase: J2J98_02715.
  (S)-3-Hydroxybutanoyl-CoA <=> Acetoacetyl-CoA. (S)-3-Hydroxybutanoyl-CoA + NAD+ <=> Acetoacetyl-CoA + NADH + H+ (R01975, EC 1.1.1.35). Catalysed by 3-hydroxyacyl-CoA dehydrogenase / enoyl-CoA hydratase / 3-hydroxybutyryl-CoA epimerase: J2J98_02715.
  (S)-3-Hydroxybutanoyl-CoA <=> Acetoacetyl-CoA. (S)-3-Hydroxybutanoyl-CoA + NADP+ <=> Acetoacetyl-CoA + NADPH + H+ (R01976, EC 1.1.1.157). Catalysed by 3-hydroxybutyryl-CoA dehydrogenase: J2J98_19280.
  (S)-3-Hydroxybutanoyl-CoA <=> (R)-3-Hydroxybutanoyl-CoA (R03276, EC 5.1.2.3). Catalysed by 3-hydroxyacyl-CoA dehydrogenase / enoyl-CoA hydratase / 3-hydroxybutyryl-CoA epimerase: J2J98_02715.
  (R)-3-Hydroxybutanoyl-CoA <=> Acetoacetyl-CoA. (R)-3-Hydroxybutanoyl-CoA + NADP+ <=> Acetoacetyl-CoA + NADPH + H+ (R01977, EC 1.1.1.36). Catalysed by acetoacetyl-CoA reductase: J2J98_20440.
  (R)-3-Hydroxybutanoyl-CoA <=> Poly-beta-hydroxybutyrate. n (R)-3-Hydroxybutanoyl-CoA <=> Poly-beta-hydroxybutyrate + n CoA (R04254, EC 2.3.1.304). Catalysed by poly[(R)-3-hydroxyalkanoate] polymerase subunit PhaC: phaC (J2J98_09495).
  Poly-beta-hydroxybutyrate <=> (R)-3-((R)-3-Hydroxybutanoyloxy)butanoate. Poly-beta-hydroxybutyrate + H2O <=> Poly[(R)-3-hydroxybutanoate]x + (R)-3-((R)-3-Hydroxybutanoyloxy)butanoate (R05118, EC 3.1.1.75). Catalysed by poly(3-hydroxybutyrate) depolymerase: J2J98_00085.
  Maleic acid <=> Fumarate (R01087, EC 5.2.1.1). Catalysed by maleate isomerase: eutA (J2J98_21060).
  Succinyl-CoA <=> Succinate. Succinyl-CoA + Acetate <=> Acetyl-CoA + Succinate (R10343, EC 2.8.3.18). Catalysed by succinyl-CoA:acetate CoA-transferase: J2J98_02885.
  meso-2,3-Butanediol <=> (R)-Acetoin. meso-2,3-Butanediol + NAD+ <=> (R)-Acetoin + NADH + H+ (R10505, EC 1.1.1.-). Catalysed by meso-butanediol dehydrogenase / (S,S)-butanediol dehydrogenase / diacetyl reductase: J2J98_12040.
